Pathway: Renal cell carcinoma - Mastomys coucha (southern multimammate mouse)
KEGG pathway mcoc05211
Organism: Mastomys coucha (southern multimammate mouse) (Eukaryotes > Animals > Mammals > Rodents)
Derived from the reference map by orthology, which does not show that the pathway is active here.
Class: Human Diseases > Cancer: specific types

Renal cell cancer (RCC) accounts for ~3% of human malignancies and its incidence appears to be rising. Although most cases of RCC seem to occur sporadically, an inherited predisposition to renal cancer accounts for 1-4% of cases. RCC is not a single disease, it has several morphological subtypes. Conventional RCC (clear cell RCC) accounts for ~80% of cases, followed by papillary RCC (10-15%), chromophobe RCC (5%), and collecting duct RCC (<1%). Genes potentially involved in sporadic neoplasms of each particular type are VHL, MET, BHD, and FH respectively. In the absence of VHL, hypoxia-inducible factor alpha (HIF-alpha) accumulates, leading to production of several growth factors, including vascular endothelial growth factor and platelet-derived growth factor. Activated MET mediates a number of biological effects including motility, invasion of extracellular matrix, cellular transformation, prevention of apoptosis and metastasis formation. Loss of functional FH leads to accumulation of fumarate in the cell, triggering inhibition of HPH and preventing targeted pVHL-mediated degradation of HIF-alpha. BHD mutations cause the Birt-Hogg-Dube syndrome and its associated chromophobe, hybrid oncocytic, and conventional (clear cell) RCC.

## Interactions and regulation (reference wiring, genes placed by orthology)
* Key: -> activation, -| inhibition, => induced expression, =| repressed expression, --- binding, -+- dissociation, ..> indirect effect, -/- lost interaction, ... state change.
* Ep300/Crebbp --- Hif1a/Epas1
* Hif1a/Epas1 => Slc2a1; 116074720 [VEGFA]; Tgfb1/Tgfb2/Tgfb3; Pdgfb; Tgfa
* Egln1/Egln3/Egln2 -> Hif1a/Epas1
* Arnt/Arnt2 --- Hif1a/Epas1
* Hgf -> Met
* Met -> Gab1 (phosphorylation)
* Met -> Grb2
* Grb2 -> Sos1/Sos2
* Gab1 -> Pik3cb group (Pik3cb, Pik3ca, Pik3cd, Pik3r2, Pik3r1, Pik3r3); Crk/Crkl; Ptpn11; Grb2
* Ptpn11 ..> Mapk6/Mapk1/Mapk3
* Mapk6/Mapk1/Mapk3 -> Ets1; Jun (phosphorylation)
* Crk/Crkl -> Rapgef1
* Rapgef1 -> Rap1a/Rap1b/116092927 [RAP1A]
* Pik3cb group ..> Akt1/Akt2/Akt3
* Akt1/Akt2/Akt3 -| Bad
* Braf/Raf1/Araf -> Map2k1/Map2k2 (phosphorylation)
* Map2k1/Map2k2 -> Mapk6/Mapk1/Mapk3 (phosphorylation)
* Rac1 -> Pak1 group (Pak1, Pak2, Pak3, Pak4, Pak5, Pak6)
* Cdc42 -> Pak1 group
* Fumarate -| Egln1/Egln3/Egln2

## Genes
* Ptpn11 (116068338): tyrosine-protein phosphatase non-receptor type 11 isoform X1 [K07293; EC 3.1.3.48]
* Tgfb2 (116068447): transforming growth factor beta-2 proprotein [K13376]
* Rac1 (116068714): ras-related C3 botulinum toxin substrate 1 [K04392]
* Pik3r2 (116069491): phosphatidylinositol 3-kinase regulatory subunit beta [K02649]
* Gab1 (116069645): GRB2-associated-binding protein 1 isoform X1 [K09593]
* Egln1 (116070408): egl nine homolog 1 [K09592; EC 1.14.11.29]
* Mapk6 (116073648): mitogen-activated protein kinase 6 [K04371; EC 2.7.11.24]
* Map2k1 (116073764): dual specificity mitogen-activated protein kinase kinase 1 [K04368; EC 2.7.12.2]
* Araf (116073820): serine/threonine-protein kinase A-Raf [K08845; EC 2.7.11.1]
* Ets1 (116073851): protein C-ets-1 isoform X1 [K02678]
* Pik3cb (116073929): phosphatidylinositol 4,5-bisphosphate 3-kinase catalytic subunit beta isoform isoform X1 [K00922; EC 2.7.1.153]
* 116074720: vascular endothelial growth factor A [K05448]
* Cdkn1a (116075178): cyclin-dependent kinase inhibitor 1 [K06625]
* Rap1b (116075736): ras-related protein Rap-1b [K07836]
* Map2k2 (116076013): dual specificity mitogen-activated protein kinase kinase 2 isoform X1 [K04369; EC 2.7.12.2]
* Pdgfb (116076069): platelet-derived growth factor subunit B isoform X1 [K17386]
* Rbx1 (116076358): E3 ubiquitin-protein ligase RBX1 [K03868; EC 2.3.2.32]
* Ep300 (116076368): histone acetyltransferase p300 isoform X1 [K04498; EC 2.3.1.48]
* Grb2 (116076719): growth factor receptor-bound protein 2 [K04364]
* 116077726: uncharacterized protein LOC116077726 isoform X1 [K03873]
* Flcn (116077775): folliculin [K09594]
* Crk (116078814): adapter molecule crk isoform X1 [K04438]
* Elob (116079172): elongin-B [K03873]
* Epas1 (116079691): endothelial PAS domain-containing protein 1 [K09095]
* Akt1 (116079779): RAC-alpha serine/threonine-protein kinase [K04456; EC 2.7.11.1]
* Tgfb3 (116080097): transforming growth factor beta-3 proprotein [K13377]
* Egln3 (116080173): egl nine homolog 3 [K09592; EC 1.14.11.29]
* Sos1 (116080813): son of sevenless homolog 1 [K03099]
* Sos2 (116080934): son of sevenless homolog 2 isoform X1 [K03099]
* Hif1a (116081194): hypoxia-inducible factor 1-alpha isoform X1 [K08268]
* Pik3r1 (116083721): phosphatidylinositol 3-kinase regulatory subunit alpha isoform X1 [K02649]
* Crebbp (116084175): CREB-binding protein isoform X1 [K04498; EC 2.3.1.48]
* Mapk1 (116085641): mitogen-activated protein kinase 1 [K04371; EC 2.7.11.24]
* Crkl (116085656): crk-like protein [K04438]
* Pak2 (116085808): serine/threonine-protein kinase PAK 2 [K04410; EC 2.7.11.1]
* Cul2 (116086793): cullin-2 isoform X1 [K03870]
* Eloc (116088209): elongin-C [K03872]
* Pak3 (116089228): serine/threonine-protein kinase PAK 3 isoform X1 [K05733; EC 2.7.11.1]
* Rapgef1 (116089919): rap guanine nucleotide exchange factor 1 isoform X1 [K06277]
* Pak6 (116090694): serine/threonine-protein kinase PAK 6 [K05735; EC 2.7.11.1]
* Pak5 (116091004): serine/threonine-protein kinase PAK 5 [K05736; EC 2.7.11.1]
* 116092927: Ras-related protein Rap-1A [K04353]
* Prcc (116093097): proline-rich protein PRCC [K13105]
* Arnt (116093411): aryl hydrocarbon receptor nuclear translocator isoform X1 [K09097]
* Nras (116093530): GTPase NRas [K07828]
* Rap1a (116093571): ras-related protein Rap-1A isoform X1 [K04353]
* Pik3ca (116095058): phosphatidylinositol 4,5-bisphosphate 3-kinase catalytic subunit alpha isoform isoform X1 [K00922; EC 2.7.1.153]
* Jun (116096245): transcription factor AP-1 [K04448]
* Pik3r3 (116096465): phosphatidylinositol 3-kinase regulatory subunit gamma isoform X1 [K02649]
* Slc2a1 (116096528): solute carrier family 2, facilitated glucose transporter member 1 [K07299]
* Cdc42 (116096877): cell division control protein 42 homolog isoform X1 [K04393]
* Pik3cd (116097037): phosphatidylinositol 4,5-bisphosphate 3-kinase catalytic subunit delta isoform isoform X1 [K00922; EC 2.7.1.153]
* Hgf (116097489): hepatocyte growth factor isoform X1 [K05460]
* Met (116098601): hepatocyte growth factor receptor isoform X1 [K05099; EC 2.7.10.1]
* Braf (116098774): serine/threonine-protein kinase B-raf isoform X1 [K04365; EC 2.7.11.1]
* Tgfa (116099176): protransforming growth factor alpha isoform X1 [K08774]
* Vhl (116099407): von Hippel-Lindau disease tumor suppressor [K03871]
* Raf1 (116099433): RAF proto-oncogene serine/threonine-protein kinase isoform X1 [K04366; EC 2.7.11.1]
* Kras (116099791): GTPase KRas isoform X1 [K07827]
* Tgfb1 (116101857): transforming growth factor beta-1 proprotein [K13375]
* Egln2 (116101867): egl nine homolog 2 [K09592; EC 1.14.11.29]
* Akt2 (116101889): RAC-beta serine/threonine-protein kinase [K04456; EC 2.7.11.1]
* Pak4 (116101918): serine/threonine-protein kinase PAK 4 isoform X1 [K05734; EC 2.7.11.1]
* Arnt2 (116102523): aryl hydrocarbon receptor nuclear translocator 2 isoform X1 [K15589]
* Pak1 (116102599): serine/threonine-protein kinase PAK 1 [K04409; EC 2.7.11.1]
* Mapk3 (116102969): mitogen-activated protein kinase 3 [K04371; EC 2.7.11.24]
* Tfe3 (116103044): transcription factor E3 isoform X1 [K09105]
* Bad (116103467): bcl2-associated agonist of cell death isoform X1 [K02158]
* Fh (116103910): fumarate hydratase, mitochondrial [K01679; EC 4.2.1.2]
* Akt3 (116104026): RAC-gamma serine/threonine-protein kinase isoform X1 [K04456; EC 2.7.11.1]

## Compounds on the reference map, across all species
Oxygen; Fumarate; (S)-Malate

## Diseases
* Renal cell carcinoma (H00021)

## Related pathways
* Citrate cycle (TCA cycle); MAPK signaling pathway; HIF-1 signaling pathway; Ubiquitin mediated proteolysis; TGF-beta signaling pathway; VEGF signaling pathway
